A KEGG organism pathway
Organism: Teleopsis dalmanni (Malaysian stalk-eyed fly) (Eukaryotes > Animals > Insects > Diptera)
Projected from a reference pathway through KEGG orthologs, so not all of it need apply to this organism.

Genes:
  119671399: aladin-like [K14320]
  119671403: aladin-like [K14320]
  119670676: nucleoporin NUP42-like [K14321]
  119671026: putative uncharacterized protein DDB_G0271606 [K14321]
  Gle1 (119680681): nucleoporin Gle1 [K18723]
  119675528: DEAD-box helicase Dbp80-like [K18655; EC 5.6.2.7]
  119680305: DEAD-box helicase Dbp80-like [K18655; EC 5.6.2.7]
  119680710: DEAD-box helicase Dbp80-like [K18655; EC 5.6.2.7]
  119685421: DEAD-box helicase Dbp80-like [K18655; EC 5.6.2.7]
  119685970: DEAD-box helicase Dbp80-like isoform X1 [K18655; EC 5.6.2.7]
  119679838: mRNA export factor-like [K14298]
  119679840: mRNA export factor-like [K14298]
  Rae1 (119682336): mRNA export factor [K14298]
  119682459: mRNA export factor-like [K14298]
  119683929: mRNA export factor-like [K14298]
  119676430: nuclear pore complex protein Nup98-Nup96-like [K14297]
  119677607: nuclear pore complex protein Nup98-Nup96-like [K14297]
  119678079: nuclear pore complex protein Nup98-Nup96-like [K14297]
  119666468: nuclear pore complex protein Nup88-like [K14318]
  119661980: ran GTPase-activating protein-like [K14319]
  119689152: ran GTPase-activating protein-like [K14319]
  119679674: SUMO-conjugating enzyme UBC9-B-like [K10577]
  119679676: SUMO-conjugating enzyme UBC9-B-like [K10577]
  lwr (119688954): SUMO-conjugating enzyme UBC9-B [K10577]
  119671369: ubiquitin-like protein SMT3 [K12160]
  119671589: small ubiquitin-related modifier 2-like [K12160]
  119671617: small ubiquitin-related modifier 2-like [K12160]
  119674654: ubiquitin-like protein SMT3 [K12160]
  Nup160 (119670283): nuclear pore complex protein Nup160 homolog isoform X1 [K14303]
  119674504: nuclear pore complex protein Nup75-like [K14304]
  119674505: nuclear pore complex protein Nup75-like [K14304]
  119680682: nuclear pore complex protein Nup75-like [K14304]
  Sec13 (119683706): protein SEC13 homolog [K14004]
  Nup107 (119679416): nuclear pore complex protein Nup107 [K14301]
  119679341: nuclear pore complex protein Nup133-like [K14300]
  Nup44A (119679868): nucleoporin seh1 [K14299]
  119685074: nucleoporin seh1 [K14299]
  119680752: nucleoporin Nup43-like [K14305]
  119685227: nucleoporin Nup43-like [K14305]
  119674554: nucleoporin Nup37-like [K14302]
  119677718: nucleoporin Nup37-like [K14302]
  Nup62 (119679659): nuclear pore glycoprotein p62 [K14306]
  Nup58 (119678426): nuclear pore complex protein Nup58 [K14307]
  Nup54 (119685498): probable nucleoporin Nup54 [K14308]
  119685527: uncharacterized protein LOC119685527 [K14310]
  Nup188 (119683664): nucleoporin NUP188 [K14311]
  119687197: nuclear pore complex protein Nup154-like [K14312]
  119671990: nuclear pore complex protein Nup93-1-like [K14309]
  Nup35 (119670546): nucleoporin Nup35 [K14313]
  Ndc1 (119683513): nucleoporin Ndc1 [K14315]
  119674783: nuclear pore membrane glycoprotein 210-like [K14314]
  119677023: nuclear pore membrane glycoprotein 210-like [K14314]
  119677815: nuclear pore membrane glycoprotein 210-like [K14314]
  Kr-h2 (119689431): Krueppel homolog 2 [K20724]
  119675156: nucleoprotein TPR-like [K09291]
  119684058: nucleoprotein TPR-like [K09291]
  119685283: nucleoprotein TPR-like [K09291]
  Nup50 (119682037): nuclear pore complex protein Nup50 [K14295]
  119666753: importin subunit alpha-like [K15043]
  119667594: importin subunit alpha-like [K15043]
  119669990: importin subunit alpha-like [K15043]
  119669999: importin subunit alpha-like [K15043]
  119670305: importin subunit alpha-like [K15043]
  Pen (119689255): importin subunit alpha [K15043]
  119663061: importin subunit alpha-3-like [K23583]
  119676557: importin subunit alpha-3-like [K23583]
  119676572: importin subunit alpha-3-like [K23583]
  119677618: importin subunit alpha-3-like [K23583]
  Kap-alpha3 (119678745): importin subunit alpha-3 isoform X1 [K23583]
  119678797: importin subunit alpha-3-like [K23583]
  Kap-alpha1 (119667897): importin subunit alpha-7 [K15042]
  119675464: importin subunit beta-like [K14293]
  Fs(2)Ket (119689368): importin subunit beta [K14293]
  119678346: transportin-1-like [K18752]
  119678505: transportin-1-like [K18752]
  119679438: transportin-3-like [K15436]
  Tnpo-SR (119687952): transportin-3 isoform X1 [K15436]
  119672514: importin-4-like [K20221]
  Karybeta3 (119673840): importin-5 [K20222]
  119681016: importin-5-like [K20222]
  119681813: importin-5-like [K20222]
  msk (119669094): importin-7 isoform X1 [K20223]
  Ipo9 (119683076): importin-9 [K20224]
  Impbeta11 (119678747): importin-11 [K25201]
  cdm (119679604): importin-13 [K25202]
  119669467: deoxynucleotidyltransferase terminal-interacting protein 1 isoform X1 [K13151]
  Snup (119677599): snurportin-1 [K13151]
  emb (119687210): exportin-1 [K14290]
  Cse1 (119662712): exportin-2 [K18423]
  119663484: exportin-5-like [K14289]
  119665141: exportin-5-like [K14289]
  Ranbp21 (119665662): exportin-5 [K14289]
  119666488: exportin-5-like [K14289]
  119667766: exportin-5-like [K14289]
  ebo (119670276): exportin-6 [K25204]
  119666988: ran-binding protein 16-like [K18460]
  Ranbp16 (119671050): ran-binding protein 16 [K18460]
  Ran (119667823): GTP-binding nuclear protein Ran [K07936]
  eEF1alpha2 (119679160): elongation factor 1-alpha 2 [K03231]
  119679491: elongation factor 1-alpha 1 [K03231]
  119680605: elongation factor 1-alpha 1 [K03231]
  Phax (119678271): phosphorylated adapter RNA export protein [K14291]
  119689771: phosphorylated adapter RNA export protein-like [K14291]
  119689953: phosphorylated adapter RNA export protein-like [K14291]
  Cbp80 (119665933): nuclear cap-binding protein subunit 1 [K12882]
  119673310: nuclear cap-binding protein subunit 2-like [K12883]
  119678408: nuclear cap-binding protein subunit 2 [K12883]
  119679168: nuclear cap-binding protein subunit 2 [K12883]
  119689334: nuclear cap-binding protein subunit 2-like [K12883]
  119689353: nuclear cap-binding protein subunit 2-like [K12883]
  119689388: nuclear cap-binding protein subunit 2-like [K12883]
  119689631: nuclear cap-binding protein subunit 2-like [K12883]
  119690032: nuclear cap-binding protein subunit 2-like [K12883]
  Nmd3 (119670114): 60S ribosomal export protein NMD3 [K07562]
  119664299: RNA-binding protein 8A-like [K12876]
  119678768: RNA-binding protein 8A [K12876]
  tsu (119681490): RNA-binding protein 8A [K12876]
  mago (119680803): protein mago nashi [K12877]
  119679445: protein CASC3-like [K14323]
  119680271: protein CASC3-like [K14323]
  119677702: eukaryotic initiation factor 4A-III [K13025; EC 5.6.2.7]
  119679192: eukaryotic initiation factor 4A-III [K13025; EC 5.6.2.7]
  Acn (119687400): apoptotic chromatin condensation inducer in the nucleus [K12875]
  Bin1 (119681007): histone deacetylase complex subunit SAP18 [K14324]
  RnpS1 (119678596): RNA-binding protein with serine-rich domain 1-B [K14325]
  Pnn (119682847): pinin [K13114]
  119661803: aly/REF export factor 2-like [K12881]
  119661806: aly/REF export factor 2-like [K12881]
  119667526: THO complex subunit 4-A-like [K12881]
  119667527: THO complex subunit 4-A-like [K12881]
  119667528: THO complex subunit 4-A-like [K12881]
  119667530: THO complex subunit 4-A-like [K12881]
  119667531: THO complex subunit 4-A-like [K12881]
  119674361: uncharacterized protein LOC119674361 [K12881]
  Ref1 (119677987): THO complex subunit 4 [K12881]
  119679628: THO complex subunit 4A-like [K12881]
  119679629: aly/REF export factor 2-like [K12881]
  119683829: uncharacterized protein LOC119683829 [K12881]
  119683930: uncharacterized protein LOC119683930 isoform X1 [K12881]
  119684364: uncharacterized protein LOC119684364 [K12881]
  119687083: THO complex subunit 4B-like [K12881]
  119687086: THO complex subunit 4B-like [K12881]
  119671322: regulator of nonsense transcripts 1 homolog isoform X1 [K14326; EC 5.6.2.5, 5.6.2.3]
  119672009: regulator of nonsense transcripts 1 homolog isoform X1 [K14326; EC 5.6.2.5, 5.6.2.3]
  119672705: regulator of nonsense transcripts 1 homolog isoform X1 [K14326; EC 5.6.2.5, 5.6.2.3]
  119669176: regulator of nonsense transcripts 2-like isoform X1 [K14327]
  119670686: regulator of nonsense transcripts 2-like isoform X1 [K14327]
  119682306: regulator of nonsense transcripts 3B-like [K14328]
  sbr (119669713): nuclear RNA export factor 1 [K14284]
  119661885: uncharacterized protein LOC119661885 [K14285]
  119662157: uncharacterized protein LOC119662157 [K14285]
  119662474: NTF2-related export protein-like [K14285]
  119683415: NTF2-related export protein-like [K14285]
  119683721: NTF2-related export protein-like [K14285]
  Nxt1 (119684537): NTF2-related export protein [K14285]
  119686994: NTF2-related export protein-like [K14285]
  119689793: NTF2-related export protein-like [K14285]
  119687312: ATP-dependent RNA helicase WM6-like [K12812; EC 5.6.2.7]
  119687313: ATP-dependent RNA helicase WM6 [K12812; EC 5.6.2.7]
  119668885: partner of Y14 and mago-like [K14294]
  119672916: partner of Y14 and mago-like [K14294]
  Hpr1 (119674633): THO complex subunit 1 [K12878]
  119676137: THO complex subunit 1-like [K12878]
  tho2 (119662577): THO complex subunit 2 isoform X1 [K12879]
  119679391: THO complex subunit 5-like isoform X1 [K13174]
  thoc6 (119681443): THO complex subunit 6 [K13175]
  thoc7 (119679866): THO complex protein 7 [K13176]
  119680337: THO complex subunit 3-like [K12880]
  119680997: THO complex subunit 3-like [K12880]

This pathway is Nucleocytoplasmic transport - Teleopsis dalmanni (Malaysian stalk-eyed fly).
KEGG pathway tda03013
Class: Genetic Information Processing > Translation

The exchange of molecules between the nucleus and cytoplasm is mediated through nuclear pore complexes (NPCs) embedded in the nuclear envelope. The NPC is composed of highly conserved, distinct structural modules: the inner pore ring, the cytoplasmic and nuclear rings as well as the cytoplasmic filaments and the nuclear basket. Nuclear transport receptors (e.g. importins and exportins) mediate translocation of cargos through the NPC. Cargo proteins harbouring a nuclear export signal (NES) bind to exportins and Ran-GTP to form an export complex in the nucleoplasm. Nuclear export of bulk mRNA is provided by the non-karyopherin transport proteins TAP-p15 in a Ran-GTP-independent manner. Several EJC factors are known to function in mRNA export.

Related pathways:
  mRNA surveillance pathway
